Pathway: Riboflavin metabolism - Solidesulfovibrio carbinolicus
KEGG pathway dcb00740
Organism: Solidesulfovibrio carbinolicus (Prokaryotes > Bacteria > Thermodesulfobacteriota > Solidesulfovibrio)
The steps and any description are KEGG's general ones. This genome's genes are matched to them by orthology.
Class: Metabolism > Metabolism of cofactors and vitamins

## Riboflavin biosynthesis, plants and bacteria, GTP => riboflavin/FMN/FAD (module M00125, partly present)
(1) GTP => 2,5-Diamino-6-(5-phospho-D-ribosylamino)pyrimidin-4(3H)-one. GTP + 4 H2O <=> Formate + 2,5-Diamino-6-(5-phospho-D-ribosylamino)pyrimidin-4(3H)-one + 2 Orthophosphate (R00425, EC 3.5.4.25). Catalysed by 3,4-dihydroxy 2-butanone 4-phosphate synthase / GTP cyclohydrolase II: C3Y92_18110.
(2) 2,5-Diamino-6-(5-phospho-D-ribosylamino)pyrimidin-4(3H)-one => 5-Amino-6-(5'-phosphoribosylamino)uracil. 2,5-Diamino-6-(5-phospho-D-ribosylamino)pyrimidin-4(3H)-one + H2O <=> 5-Amino-6-(5'-phosphoribosylamino)uracil + Ammonia (R03459, EC 3.5.4.26). Catalysed by diaminohydroxyphosphoribosylaminopyrimidine deaminase / 5-amino-6-(5-phosphoribosylamino)uracil reductase: ribD (C3Y92_17600).
(3) 5-Amino-6-(5'-phosphoribosylamino)uracil => 5-Amino-6-(5'-phospho-D-ribitylamino)uracil. 5-Amino-6-(5'-phospho-D-ribitylamino)uracil + NADP+ <=> 5-Amino-6-(5'-phosphoribosylamino)uracil + NADPH + H+ (R03458, EC 1.1.1.193). Catalysed by diaminohydroxyphosphoribosylaminopyrimidine deaminase / 5-amino-6-(5-phosphoribosylamino)uracil reductase: ribD.
(4) 5-Amino-6-(5'-phospho-D-ribitylamino)uracil => 5-Amino-6-(1-D-ribitylamino)uracil. Reaction R07280. No gene is listed for this step.
(5) New starting compound: D-Ribulose 5-phosphate => L-3,4-Dihydroxybutan-2-one 4-phosphate. D-Ribulose 5-phosphate <=> L-3,4-Dihydroxybutan-2-one 4-phosphate + Formate (R07281, EC 4.1.99.12). Catalysed by 3,4-dihydroxy 2-butanone 4-phosphate synthase: ribB (C3Y92_15295); 3,4-dihydroxy 2-butanone 4-phosphate synthase / GTP cyclohydrolase II: C3Y92_18110.
(6) 5-Amino-6-(1-D-ribitylamino)uracil + L-3,4-Dihydroxybutan-2-one 4-phosphate => 6,7-Dimethyl-8-(D-ribityl)lumazine. 5-Amino-6-(1-D-ribitylamino)uracil + L-3,4-Dihydroxybutan-2-one 4-phosphate <=> 6,7-Dimethyl-8-(D-ribityl)lumazine + 2 H2O + Orthophosphate (R04457, EC 2.5.1.78). Catalysed by 6,7-dimethyl-8-ribityllumazine synthase: C3Y92_18115.
(7) 6,7-Dimethyl-8-(D-ribityl)lumazine => Riboflavin. 2 6,7-Dimethyl-8-(D-ribityl)lumazine <=> Riboflavin + 5-Amino-6-(1-D-ribitylamino)uracil (R00066, EC 2.5.1.9). Catalysed by riboflavin synthase: C3Y92_18085.
(8) Riboflavin => FMN. ATP + Riboflavin <=> ADP + FMN (R00549, EC 2.7.1.26). Catalysed by riboflavin kinase / FMN adenylyltransferase: C3Y92_17335.
(9) FMN => FAD. ATP + FMN <=> Diphosphate + FAD (R00161, EC 2.7.7.2). Catalysed by riboflavin kinase / FMN adenylyltransferase: C3Y92_17335.

## Further reactions
- FMN => Riboflavin. FMN + H2O <=> Riboflavin + Orthophosphate (R00548, EC 3.1.3.2). Catalysed by acid phosphatase (class A): C3Y92_07645.
- Dimethylallyl phosphate + Reduced FMN => Prenylated FMNH2. Dimethylallyl phosphate + Reduced FMN <=> Prenylated FMNH2 + Orthophosphate (R11225, EC 2.5.1.129). Catalysed by flavin prenyltransferase: C3Y92_05130, C3Y92_05145.
- Prenol => Dimethylallyl phosphate. Prenol + ATP <=> Dimethylallyl phosphate + ADP (R12897, EC 2.7.1.-). Catalysed by hydroxyethylthiazole kinase: C3Y92_06780.

## Compounds on the reference map, across all species
FAD; GTP; FMN; D-Ribulose 5-phosphate; Dimethylallyl diphosphate; Riboflavin; Ribitol; Reduced riboflavin; 5-Amino-6-(5'-phosphoribosylamino)uracil; 2,5-Diamino-6-(5-phospho-D-ribosylamino)pyrimidin-4(3H)-one; FADH2; Prenol; Lumichrome; Reduced FMN; Dimethylbenzimidazole; 6,7-Dimethyl-8-(D-ribityl)lumazine; 5-Amino-6-(5'-phospho-D-ribitylamino)uracil; 5-Amino-6-(1-D-ribitylamino)uracil; 7-Hydroxy-6-methyl-8-ribityllumazine; L-3,4-Dihydroxybutan-2-one 4-phosphate; 2-Amino-5-formylamino-6-(5-phospho-D-ribosylamino)pyrimidin-4(3H)-one; 2,5-Diamino-6-(5-phospho-D-ribitylamino)pyrimidin-4(3H)-one; Dimethylallyl phosphate; Prenylated FMNH2

## Related pathways
- Pentose phosphate pathway; Pentose and glucuronate interconversions; Purine metabolism; Porphyrin metabolism; Terpenoid backbone biosynthesis
